Organism: Paracoccus subflavus. Proteins placed by automatic annotation (unreviewed entries).

Sub-pathway: N(2)-acetyl-L-ornithine from L-glutamate
Step 1 of 4: amino-acid N-acetyltransferase (EC 2.3.1.1); glutamate N-acetyltransferase (EC 2.3.1.35). Genes: argJ (EYE42_09270, A0A4Q9G2L5)
  L-glutamate + acetyl-CoA = N-acetyl-L-glutamate + CoA + H(+) [RHEA:24292]
  N(2)-acetyl-L-ornithine + L-glutamate = N-acetyl-L-glutamate + L-ornithine [RHEA:15349]
Step 2 of 4: acetylglutamate kinase (EC 2.7.2.8). Genes: argB (EYE42_12520, A0A4Q9FY17)
  N-acetyl-L-glutamate + ATP = N-acetyl-L-glutamyl 5-phosphate + ADP [RHEA:14629]
Step 3 of 4: N-acetyl-gamma-glutamyl-phosphate reductase (EC 1.2.1.38). Genes: argC (EYE42_15255, A0A4Q9FVN6)
  N-acetyl-L-glutamate 5-semialdehyde + phosphate + NADP(+) = N-acetyl-L-glutamyl 5-phosphate + NADPH + H(+) [RHEA:21588]
Step 4 of 4: acetylornithine transaminase (EC 2.6.1.11). Genes: argD (EYE42_10180, A0A4Q9G1V6)
  N(2)-acetyl-L-ornithine + 2-oxoglutarate = N-acetyl-L-glutamate 5-semialdehyde + L-glutamate [RHEA:18049]

Sub-pathway: carbamoyl phosphate from bicarbonate
Step 1 of 1: carbamoyl-phosphate synthase (glutamine-hydrolyzing) (EC 6.3.5.5). Genes: carA (EYE42_10045, A0A4Q9FZS9)
  hydrogencarbonate + L-glutamine + 2 ATP + H2O = carbamoyl phosphate + L-glutamate + 2 ADP + phosphate + 2 H(+) [RHEA:18633]
  L-glutamine + H2O = L-glutamate + NH4(+) [RHEA:15889]
Step 1 of 1: carbamoyl-phosphate synthase (glutamine-hydrolyzing) (EC 6.3.5.5); carbamoyl-phosphate synthase (ammonia) (EC 6.3.4.16). Genes: carB (EYE42_06070, A0A4Q9G285)
  hydrogencarbonate + L-glutamine + 2 ATP + H2O = carbamoyl phosphate + L-glutamate + 2 ADP + phosphate + 2 H(+) [RHEA:18633]
  hydrogencarbonate + NH4(+) + 2 ATP = carbamoyl phosphate + 2 ADP + phosphate + 2 H(+) [RHEA:18029]

Sub-pathway: L-arginine from L-ornithine and carbamoyl phosphate
Step 2 of 3: argininosuccinate synthase (EC 6.3.4.5). Genes: argG (EYE42_09150, A0A4Q9FZE1)
  L-citrulline + L-aspartate + ATP = 2-(N(omega)-L-arginino)succinate + AMP + diphosphate + H(+) [RHEA:10932]
Step 3 of 3: argininosuccinate lyase (EC 4.3.2.1). Genes: argH (EYE42_09340, A0A4Q9G604)
  2-(N(omega)-L-arginino)succinate = fumarate + L-arginine [RHEA:24020]

Pathway: L-arginine biosynthesis (amino-acid biosynthesis) in Paracoccus subflavus.
